Protein lipoylation via endogenous pathway in Bradyrhizobium lablabi

Class: Protein modification. Proteins placed by automatic annotation (unreviewed entries).

Sub-pathway: protein N(6)-(lipoyl)lysine from octanoyl-[acyl-carrier-protein]
Step 1 of 2: lipoyl(octanoyl) transferase (EC 2.3.1.181). Genes: lipB (CQ14_37085, A0A0R3MPI7), lipB (SAMN05444159_6985, A0A1M7DZV3)
  octanoyl-[ACP] + L-lysyl-[protein] = N(6)-octanoyl-L-lysyl-[protein] + holo-[ACP] + H(+) [RHEA:17665]
Step 2 of 2: lipoyl synthase (EC 2.8.1.8). Genes: lipA (CQ14_24675, A0A0R3MEZ5), lipA (CQ14_37070, A0A0R3MP69), lipA (SAMN05444159_0072, A0A1M6HQL8)
  [[Fe-S] cluster scaffold protein carrying a second [4Fe-4S](2+) cluster] + N(6)-octanoyl-L-lysyl-[protein] + 2 oxidized [2Fe-2S]-[ferredoxin] + 2 S-adenosyl-L-methionine + 4 H(+) = [[Fe-S] cluster scaffold protein] + N(6)-[(R)-dihydrolipoyl]-L-lysyl-[protein] + 4 Fe(3+) + 2 hydrogen sulfide + 2 5'-deoxyadenosine + 2 L-methionine + 2 reduced [2Fe-2S]-[ferredoxin] [RHEA:16585]
